Organism: Sphingomonas paeninsulae. Proteins placed by automatic annotation (unreviewed entries).

Member: phosphogluconate dehydratase (EC 4.2.1.12). Genes: edd (D3Y57_16705, A0A494TIU2)
  6-phospho-D-gluconate = 2-dehydro-3-deoxy-6-phospho-D-gluconate + H2O [RHEA:17277]

Pathway: Entner-Doudoroff pathway (carbohydrate metabolism) in Sphingomonas paeninsulae.
